One subsystem of Gut microbiome atlas model msp_1229, a genome-scale metabolic model of Bacteroides ilei (metagenomic species pangenome msp_1229): 24 reactions.
The model file names no subsystems; reactions are grouped by the subsystem or pathway that their identifiers have in BiGG, VMH, KEGG or MetaCyc, so a group may be only a fragment of its pathway.

reaction | equation | compartment | EC | gene rule | PMID
ATP:L-aspartate 4-phosphotransferase | ATP + L-Aspartate + H+ <-> ADP + 4-Phospho-L-aspartate | cytosol | 2.7.2.4 | - | -
L-Aspartate-4-semialdehyde:NADP+ oxidoreductase (phosphorylating) | NADP + Phosphate + L-Aspartate4-semialdehyde <-> NADPH + 4-Phospho-L-aspartate | cytosol | 1.2.1.11 | - | -
L-O-Phosphoserine phosphohydrolase | H2O + phosphoserine -> Phosphate + L-Serine + H+ | cytosol | 3.1.3.3 | - | -
L-serine ammonia-lyase | L-Serine -> NH3 + Pyruvate | cytosol | 4.2.1.13, 4.3.1.15, 4.3.1.17, 4.3.1.19 | - | -
L-Serine:pyruvate aminotransferase | Pyruvate + L-Serine <-> L-Alanine + Hydroxypyruvate | cytosol | 2.6.1.51 | - | -
L-Serine:glyoxylate aminotransferase | Glyoxalate + L-Serine <-> Glycine + Hydroxypyruvate | cytosol | 2.6.1.45 | - | -
L-Threonine acetaldehyde-lyase | Glycine + Acetaldehyde -> L-Threonine | cytosol | 4.1.2.5 | - | -
5,10-Methylenetetrahydrofolate:glycine hydroxymethyltransferase | H2O + Glycine + 5-10-Methylenetetrahydrofolate <-> L-Serine + Tetrahydrofolate | cytosol | 2.1.2.1 | - | -
L-Serine hydro-lyase (adding indoleglycerol-phosphate) | L-Serine + Indoleglycerol phosphate -> H2O + L-Tryptophan + Glyceraldehyde3-phosphate | cytosol | 4.2.1.20 | - | -
CDPdiacylglycerol:L-serine 3-O-phosphatidyltransferase | L-Serine + CDP-diacylglycerol -> CMP + H+ + ps_BS | cytosol | 2.7.8.8 | - | -
S-aminomethyldihydrolipoylprotein:(6S)-tetrahydrofolate | Tetrahydrofolate + S-Aminomethyldihydrolipoylprotein <-> NH3 + 5-10-Methylenetetrahydrofolate + Dihydrolipolprotein | cytosol | 2.1.2.10 | - | -
dihydrolipoylprotein:NAD+ oxidoreductase | NAD + Dihydrolipolprotein <-> NADH + H+ + Lipoylprotein | cytosol | 1.8.1.4 | - | -
glycine:lipoylprotein oxidoreductase (decarboxylating and | Glycine + H+ + Lipoylprotein -> CO2 + S-Aminomethyldihydrolipoylprotein | cytosol | 1.4.4.2 | - | -
Sarcosine:oxygen oxidoreductase (demethylating) | H2O + O2 + Sarcosine -> H2O2 + Glycine + Formaldehyde | cytosol | 1.5.3.1 | - | -
L-Threonine:NAD+ oxidoreductase | NADH + H+ + L-2-Amino-acetoacetate -> NAD + L-Threonine | cytosol | 1.1.1.103 | - | -
L-Homoserine:NAD+ oxidoreductase | NADH + H+ + L-Aspartate4-semialdehyde -> NAD + L-Homoserine | cytosol | 1.1.1.3 | - | -
ATP:L-homoserine O-phosphotransferase | ATP + L-Homoserine -> ADP + O-Phospho-L-homoserine | cytosol | 2.7.1.39 | - | -
O-Phospho-L-homoserine phospho-lyase (adding water) | H2O + O-Phospho-L-homoserine -> Phosphate + H+ + L-Threonine | cytosol | 4.2.3.1, 4.2.99.2 | - | -
L-Homoserine:NADP+ oxidoreductase | NADPH + H+ + L-Aspartate4-semialdehyde -> NADP + L-Homoserine | cytosol | 1.1.1.3 | - | -
L-Allothreonine acetaldehyde-lyase | L-Allothreonine -> Glycine + Acetaldehyde | cytosol | 4.1.2.5 | - | -
3-Phospho-D-glycerate:NAD+ 2-oxidoreductase | NADH + H+ + 3-Phosphonooxypyruvate -> NAD + 3-Phosphoglycerate | cytosol | 1.1.1.95 | - | -
3-Phosphoserine:2-oxoglutarate aminotransferase | 2-Oxoglutarate + phosphoserine <-> L-Glutamate + 3-Phosphonooxypyruvate | cytosol | 2.6.1.52 | - | -
L-2,4-diaminobutyrate:2-oxoglutarate 4-aminotransferase | L-Glutamate + L-Aspartate4-semialdehyde <-> 2-Oxoglutarate + L-2,4-Diaminobutyrate | cytosol | 2.6.1.76 | - | -
L-2,4-diaminobutanoate carboxy-lyase | H+ + L-2,4-Diaminobutyrate -> CO2 + 1,3-Propanediamine | cytosol | 4.1.1.86 | - | -

Subsystem: Glycine, serine and threonine metabolism